One subsystem of EMBL GEMs Nitrobacter winogradskyi Nb 255, a genome-scale metabolic model of Nitrobacter winogradskyi Nb 255: 16 reactions and 24 genes.
The model file names no subsystems; reactions are grouped by the subsystem or pathway that their identifiers have in BiGG, VMH, KEGG or MetaCyc, so a group may be only a fragment of its pathway.

reaction | equation | compartment | EC | gene rule | PMID
Glycerol-3-phosphate dehydrogenase (ubiquinone-8) | Glycerol 3-phosphate + Ubiquinone-8 -> Dihydroxyacetone phosphate + Ubiquinol-8 | cytosol | - | WP_011316162.1 | -
Glucose dehydrogenase (ubiquinone-8 as acceptor) (periplasm) | Ubiquinone-8 [cytosol] + D-Glucose [periplasm] + H2O [periplasm] -> Ubiquinol-8 [cytosol] + D-Gluconate [periplasm] + H+ [periplasm] | several | - | WP_011316154.1 | -
L-Lactate dehydrogenase (ubiquinone) | L-Lactate + Ubiquinone-8 -> Pyruvate + Ubiquinol-8 | cytosol | 1.1.2.3 | WP_011314024.1 | -
NADPH Quinone Reductase (Ubiquinone-8) | H+ + Nicotinamide adenine dinucleotide phosphate - reduced + Ubiquinone-8 -> Nicotinamide adenine dinucleotide phosphate + Ubiquinol-8 | cytosol | - | WP_011314771.1 | -
NAD transhydrogenase | Nicotinamide adenine dinucleotide + Nicotinamide adenine dinucleotide phosphate - reduced -> Nicotinamide adenine dinucleotide - reduced + Nicotinamide adenine dinucleotide phosphate | cytosol | 1.6.1.3 | WP_011314296.1 and WP_011314298.1 | -
QRr | H+ + Nicotinamide adenine dinucleotide phosphate - reduced + Ubiquinone -> Nicotinamide adenine dinucleotide phosphate + Ubiquinol | cytosol | - | WP_011315948.1 | -
NAD(P) transhydrogenase | Nicotinamide adenine dinucleotide - reduced [cytosol] + Nicotinamide adenine dinucleotide phosphate [cytosol] + 2 H+ [extracellular space] -> 2 H+ [cytosol] + Nicotinamide adenine dinucleotide [cytosol] + Nicotinamide adenine dinucleotide phosphate - reduced [cytosol] | several | 1.6.1.1 | WP_011314296.1 and WP_011314298.1 | -
NAD(P) transhydrogenase (periplasm) | Nicotinamide adenine dinucleotide - reduced [cytosol] + Nicotinamide adenine dinucleotide phosphate [cytosol] + 2 H+ [periplasm] -> 2 H+ [cytosol] + Nicotinamide adenine dinucleotide [cytosol] + Nicotinamide adenine dinucleotide phosphate - reduced [cytosol] | several | 1.6.1.1 | WP_011314296.1 and WP_011314298.1 | -
Thioredoxin reductase (NADPH) | H+ + Nicotinamide adenine dinucleotide phosphate - reduced + Oxidized thioredoxin -> Nicotinamide adenine dinucleotide phosphate + Reduced thioredoxin | cytosol | 1.8.1.9 | WP_011313650.1 or WP_011314385.1 or WP_011315661.1 or WP_041345258.1 or (WP_011313390.1 and WP_011315661.1) or (WP_011315661.1 and WP_041345258.1) | -
CYO1a | 2 H+ [cytosol] + 2 Ferricytochrome c [cytosol] + Ubiquinol [cytosol] -> 2 H+ [extracellular space] + 2 Ferrocytochrome c C42H53FeN8O6S2 [cytosol] + Ubiquinone [cytosol] | several | - | - | -
CYO1b | 0.5 O2 + 2 Ferrocytochrome c C42H53FeN8O6S2 -> H2O + 2 Ferricytochrome c | cytosol | - | WP_011313558.1 and WP_011313559.1 and WP_011313562.1 and WP_011313563.1 | -
L-Lactate dehydrogenase (menaquinone) | L-Lactate + Menaquinone 8 -> Menaquinol 8 + Pyruvate | cytosol | 1.1.2.3 | WP_011314024.1 | -
Nitrate reductase (Menaquinol-8) (periplasm) | 2 H+ [cytosol] + Menaquinol 8 [cytosol] + Nitrate [cytosol] -> H2O [cytosol] + Menaquinone 8 [cytosol] + Nitrite [cytosol] + 2 H+ [periplasm] | several | - | WP_011314087.1 and WP_011314088.1 and WP_011314090.1 and WP_011314091.1 and WP_011314092.1 | -
NADH dehydrogenase (menaquinone-8 & 0 protons) | H+ + Menaquinone 8 + Nicotinamide adenine dinucleotide - reduced -> Menaquinol 8 + Nicotinamide adenine dinucleotide | cytosol | - | WP_011314279.1 | -
NADPH Quinone Reductase (Menaquinone-8) | H+ + Menaquinone 8 + Nicotinamide adenine dinucleotide phosphate - reduced -> Menaquinol 8 + Nicotinamide adenine dinucleotide phosphate | cytosol | - | WP_011314279.1 | -
Nitrite Reductase (NADH) | 5 H+ + 3 Nicotinamide adenine dinucleotide - reduced + Nitrite -> 2 H2O + 3 Nicotinamide adenine dinucleotide + Ammonium | cytosol | 1.7.1.4 | WP_011314039.1 and WP_011314040.1 | -

Subsystem: Oxidative Phosphorylation